A KEGG organism pathway
Organism: Thermoplasmatales archaeon BRNA1 (Prokaryotes > Archaea > Thermoplasmatota > unclassified Thermoplasmatales)
Genes are placed on KEGG's reference pathway by orthology. The organism may not use every step.
Only part of this genome's gene assignments is listed here.

Reactions:
  Ubiquinone + NADH + H+ => Ubiquinol + NAD+. Ubiquinone + NADH + H+ + 4 H+ <=> Ubiquinol + NAD+ + 4 H+ (R11945, EC 7.1.1.2). Catalysed by NADH-quinone oxidoreductase subunit B: TALC_00210; NADH-quinone oxidoreductase subunit N: TALC_00220.

Name of this pathway: Oxidative phosphorylation - Thermoplasmatales archaeon BRNA1
KEGG pathway tar00190
Class: Metabolism > Energy metabolism
